Biotin biosynthesis in Paraburkholderia susongensis

Class: Cofactor biosynthesis. Proteins placed by automatic annotation (unreviewed entries).

Sub-pathway: 7,8-diaminononanoate from 8-amino-7-oxononanoate (SAM route)
Step 1 of 1: adenosylmethionine--8-amino-7-oxononanoate transaminase (EC 2.6.1.62). Genes: bioA (SAMN06265784_103171, A0A1X7JYK7)
  (8S)-8-amino-7-oxononanoate + S-adenosyl-L-methionine = S-adenosyl-4-methylsulfanyl-2-oxobutanoate + (7R,8S)-7,8-diammoniononanoate [RHEA:16861]

Sub-pathway: biotin from 7,8-diaminononanoate
Step 1 of 2: dethiobiotin synthase (EC 6.3.3.3). Genes: bioD (SAMN06265784_103173, A0A1X7JYL7)
  (7R,8S)-7,8-diammoniononanoate + CO2 + ATP = (4R,5S)-dethiobiotin + ADP + phosphate + 3 H(+) [RHEA:15805]
Step 2 of 2: biotin synthase (EC 2.8.1.6). Genes: bioB (SAMN06265784_103174, A0A1X7JYI2)
  (4R,5S)-dethiobiotin + (sulfur carrier)-SH + 2 reduced [2Fe-2S]-[ferredoxin] + 2 S-adenosyl-L-methionine = (sulfur carrier)-H + biotin + 2 5'-deoxyadenosine + 2 L-methionine + 2 oxidized [2Fe-2S]-[ferredoxin] [RHEA:22060]

Not placed at a step:
Member: malonyl-[acyl-carrier protein] O-methyltransferase (EC 2.1.1.197). Genes: bioC (SAMN06265784_10398, A0A1X7JW06)
  malonyl-[ACP] + S-adenosyl-L-methionine = malonyl-[ACP] methyl ester + S-adenosyl-L-homocysteine [RHEA:17105]
Member: 8-amino-7-oxononanoate synthase (EC 2.3.1.47). Genes: bioF (SAMN06265784_103172, A0A1X7JZF6)
  6-carboxyhexanoyl-[ACP] + L-alanine + H(+) = (8S)-8-amino-7-oxononanoate + holo-[ACP] + CO2 [RHEA:42288]
